L-isoleucine biosynthesis in Picea sitchensis

Class: Amino-acid biosynthesis. Proteins placed by automatic annotation (unreviewed entries).

Sub-pathway: 2-oxobutanoate from L-threonine
Step 1 of 1: threonine ammonia-lyase (EC 4.3.1.19). Genes: B8LQZ5, B8LR80
  L-threonine = 2-oxobutanoate + NH4(+) [RHEA:22108]

Sub-pathway: L-isoleucine from 2-oxobutanoate
Step 1 of 4: acetolactate synthase (EC 2.2.1.6). Genes: B8LK99, D5A9T2
  2 pyruvate + H(+) = (2S)-2-acetolactate + CO2 [RHEA:25249]

Not placed at a step:
Other members. Genes: B8LR30
